Glycine, serine and threonine metabolism in unclassified Ruminococcus (metagenomic species pangenome msp_0606)
Subsystem of Gut microbiome atlas model msp_0606, a genome-scale metabolic model of unclassified Ruminococcus (metagenomic species pangenome msp_0606). It holds 16 reactions.
The model file names no subsystems; reactions are grouped by the subsystem or pathway that their identifiers have in BiGG, VMH, KEGG or MetaCyc, so a group may be only a fragment of its pathway.

1. ATP:L-aspartate 4-phosphotransferase (rxn00337), EC 2.7.2.4
   ATP + L-Aspartate + H+ <-> ADP + 4-Phospho-L-aspartate  (cytosol)

2. L-Aspartate-4-semialdehyde:NADP+ oxidoreductase (phosphorylating) (rxn01643), EC 1.2.1.11
   NADP + Phosphate + L-Aspartate4-semialdehyde <-> NADPH + 4-Phospho-L-aspartate  (cytosol)

3. L-Cystathionine Lysteine-lyase (deaminating) (rxn00742), EC 4.4.1.1
   H2O + Cystathionine <-> NH3 + L-Cysteine + 2-Oxobutyrate  (cytosol)

4. ATP:L-homoserine O-phosphotransferase (rxn01300), EC 2.7.1.39
   ATP + L-Homoserine -> ADP + O-Phospho-L-homoserine  (cytosol)

5. O-Phospho-L-homoserine phospho-lyase (adding water) (rxn01069), EC 4.2.3.1, 4.2.99.2
   H2O + O-Phospho-L-homoserine -> Phosphate + H+ + L-Threonine  (cytosol)

6. L-threonine ammonia-lyase (rxn00737), EC 4.3.1.19
   L-Threonine -> NH3 + 2-Oxobutyrate  (cytosol)

7. L-Allothreonine acetaldehyde-lyase (rxn04142), EC 4.1.2.5
   L-Allothreonine -> Glycine + Acetaldehyde  (cytosol)

8. Glycine:2-oxoglutarate aminotransferase (rxn00275), EC 2.6.1.4
   2-Oxoglutarate + Glycine <-> L-Glutamate + Glyoxalate  (cytosol)

9. 3-Phosphoserine:2-oxoglutarate aminotransferase (rxn02914), EC 2.6.1.52
   2-Oxoglutarate + phosphoserine <-> L-Glutamate + 3-Phosphonooxypyruvate  (cytosol)

10. L-2,4-diaminobutyrate:2-oxoglutarate 4-aminotransferase (rxn04786), EC 2.6.1.76
   L-Glutamate + L-Aspartate4-semialdehyde <-> 2-Oxoglutarate + L-2,4-Diaminobutyrate  (cytosol)

11. L-2,4-diaminobutanoate carboxy-lyase (rxn07465), EC 4.1.1.86
   H+ + L-2,4-Diaminobutyrate -> CO2 + 1,3-Propanediamine  (cytosol)

12. 3-Phospho-D-glycerate:NAD+ 2-oxidoreductase (rxn01101), EC 1.1.1.95
   NADH + H+ + 3-Phosphonooxypyruvate -> NAD + 3-Phosphoglycerate  (cytosol)

13. L-Threonine acetaldehyde-lyase (rxn00541), EC 4.1.2.5
   Glycine + Acetaldehyde -> L-Threonine  (cytosol)

14. 5,10-Methylenetetrahydrofolate:glycine hydroxymethyltransferase (rxn00692), EC 2.1.2.1
   H2O + Glycine + 5-10-Methylenetetrahydrofolate <-> L-Serine + Tetrahydrofolate  (cytosol)

15. L-serine ammonia-lyase (rxn00165), EC 4.2.1.13, 4.3.1.15, 4.3.1.17, 4.3.1.19
   L-Serine -> NH3 + Pyruvate  (cytosol)

16. L-Serine hydro-lyase (adding indoleglycerol-phosphate) (rxn01964), EC 4.2.1.20
   L-Serine + Indoleglycerol phosphate -> H2O + L-Tryptophan + Glyceraldehyde3-phosphate  (cytosol)